MapMan bin: Vesicle trafficking > retrograde trafficking > vesicle tethering > COG tethering complex > component COG6
Species: Glycine max
Database: MapMan bin assignment (MapMan store resource 533)
Identifier: 22.2.3.1.6
Parent bin: Vesicle trafficking > retrograde trafficking > vesicle tethering > COG tethering complex

Genes assigned to this bin (3):
- glyma.01g154500
- glyma.20g085000
- LOC100794254 (conserved oligomeric Golgi complex subunit 6)
